ITGA6
Organism: Ovis aries

Ligands in cell-cell communication lists:
1. ADAM17: listed by ConnectomeDB2025; inferred from the human pair; PMID 23888051
2. ADAM2: listed by ConnectomeDB2025; inferred from the human pair; PMID 10518536, 9889149
3. ADAM9: listed by ConnectomeDB2025; inferred from the human pair; PMID 10825303, 15361064
4. CCN3: listed by ConnectomeDB2025; inferred from the human pair; PMID 12695522
5. IGF1 (Insulin-like growth factor 1): listed by ConnectomeDB2025; inferred from the human pair; PMID 22351760
6. IGF2 (Insulin-like growth factor 2): listed by ConnectomeDB2025; inferred from the human pair; PMID 28873464
7. LAMA1: listed by ConnectomeDB2025; inferred from the human pair; PMID 12123670, 7699012
8. LAMA3: listed by ConnectomeDB2025; inferred from the human pair; PMID 12123670, 16413178
9. LAMA4: listed by ConnectomeDB2025; inferred from the human pair; PMID 10585296, 12454288
10. LAMA5: listed by ConnectomeDB2025; inferred from the human pair; PMID 10194432, 16413178
11. LAMB1: listed by ConnectomeDB2025; inferred from the human pair; PMID 10585296, 7699012
12. LAMB2: listed by ConnectomeDB2025; inferred from the human pair; PMID 16413178, 7721947
13. LAMB3: listed by ConnectomeDB2025; inferred from the human pair; PMID 12123670, 16413178
14. LAMC1: listed by ConnectomeDB2025; inferred from the human pair; PMID 10585296, 16413178, 7699012
15. LAMC2: listed by ConnectomeDB2025; inferred from the human pair; PMID 16413178
16. LGALS8: listed by ConnectomeDB2025; inferred from the human pair; PMID 10852818
17. MDK: listed by ConnectomeDB2025; inferred from the human pair; PMID 15466886
18. NRG1: listed by ConnectomeDB2025; inferred from the human pair; PMID 20682778
19. NTN4: listed by ConnectomeDB2025; inferred from the human pair; PMID 21799154
20. PLAUR: listed by ConnectomeDB2025; inferred from the human pair; PMID 11053440
21. THBS1: listed by ConnectomeDB2025; inferred from the human pair; PMID 12909644, 40083708
22. THBS2: listed by ConnectomeDB2025; inferred from the human pair; PMID 12909644